7,8-dihydroneopterin triphosphate biosynthesis in Hyphomicrobium denitrificans 1NES1

Class: Cofactor biosynthesis. Proteins placed by automatic annotation (unreviewed entries).

Sub-pathway: 7,8-dihydroneopterin triphosphate from GTP
Step 1 of 1: GTP cyclohydrolase I (EC 3.5.4.16). Genes: folE (HYPDE_30748, N0B2R9), folE (HYPDE_35433, N0B6V8), folE (HYPDE_37348, N0BFB9)
  GTP + H2O = 7,8-dihydroneopterin 3'-triphosphate + formate + H(+) [RHEA:17473]
